Siroheme biosynthesis in Alkalicoccobacillus porphyridii

Class: Porphyrin-containing compound metabolism. Proteins placed by automatic annotation (unreviewed entries).

Sub-pathway: sirohydrochlorin from precorrin-2
Step 1 of 1: precorrin-2 dehydrogenase (EC 1.3.1.76). Genes: FN960_09905 (A0A553ZYZ0)
  precorrin-2 + NAD(+) = sirohydrochlorin + NADH + 2 H(+) [RHEA:15613]
